Organism: Sulfurospirillum deleyianum DSM 6946. Proteins placed by automatic annotation (unreviewed entries).

Member: preQ1 synthase (EC 1.7.1.13). Genes: queF (Sdel_0007, D1B0Q1)
  7-aminomethyl-7-carbaguanine + 2 NADP(+) = 7-cyano-7-carbaguanine + 2 NADPH + 3 H(+) [RHEA:13409]
Member: tRNA-guanosine(34) preQ1 transglycosylase (EC 2.4.2.29). Genes: tgt (Sdel_1267, D1B2G8)
  7-aminomethyl-7-carbaguanine + guanosine(34) in tRNA = 7-aminomethyl-7-carbaguanosine(34) in tRNA + guanine [RHEA:24104]
Member: epoxyqueuosine reductase (EC 1.17.99.6). Genes: queH (Sdel_0183, D1AZ83)
  epoxyqueuosine(34) in tRNA + AH2 = queuosine(34) in tRNA + A + H2O [RHEA:32159]

Pathway: tRNA-queuosine biosynthesis (trna modification) in Sulfurospirillum deleyianum DSM 6946.
